L-kynurenine degradation in Naja naja

Class: Amino-acid degradation. Proteins placed by automatic annotation (unreviewed entries).

Sub-pathway: L-alanine and anthranilate from L-kynurenine
Step 1 of 1: kynureninase (EC 3.7.1.3). Genes: KYNU (A0A8C6XVK3)
  3-hydroxy-L-kynurenine + H2O = 3-hydroxyanthranilate + L-alanine + H(+) [RHEA:25143]
  L-kynurenine + H2O = anthranilate + L-alanine + H(+) [RHEA:16813]

Sub-pathway: kynurenate from L-kynurenine
Step 1 of 2: kynurenine--oxoglutarate transaminase (EC 2.6.1.7); cysteine-S-conjugate beta-lyase (EC 4.4.1.13); kynurenine--glyoxylate transaminase (EC 2.6.1.63). Genes: KYAT3 (A0A8C6VCF7)
  L-kynurenine + 2-oxoglutarate = kynurenate + L-glutamate + H2O [RHEA:65560]
  an S-substituted L-cysteine + H2O = a thiol + pyruvate + NH4(+) [RHEA:18121]
  L-kynurenine + glyoxylate = kynurenate + glycine + H2O [RHEA:65896]
  3-hydroxy-L-kynurenine + glyoxylate = xanthurenate + glycine + H2O [RHEA:65900]
